Histophilus somni USDA-ARS-USMARC-63368

Carbohydrate-active enzymes of this genome, by CAZy family (locus or protein name [GenBank protein]).
Taxonomy ID: 731
Lineage: cellular organisms; Bacteria; Pseudomonadati; Pseudomonadota; Gammaproteobacteria; Pasteurellales; Pasteurellaceae; Histophilus
Glycoside Hydrolases (GH) in 14 proteins; GlycosylTransferases (GT) in 24 proteins; Carbohydrate Esterases (CE) in 2 proteins; Carbohydrate-Binding Modules (CBM) in 4 proteins

GH2
  BTV16_02675 [ARU68135.1]
GH3
  BTV16_06685 [ARU68875.1]
  BTV16_09535 [ARU69375.1]
GH23
  BTV16_09900 [ARU69443.1]
  BTV16_03150 (fragment) [ARU68223.1]
  BTV16_04715 [ARU68508.1]
GH24
  BTV16_02065 [ARU68036.1]
GH29
  BTV16_07850 [ARU69079.1]
GH77
  BTV16_05270 [ARU68612.1]
GH102
  BTV16_07495 [ARU69015.1]
GHnc
  BTV16_03520 [ARU68293.1]
  BTV16_08865 [ARU69263.1]
GT2
  BTV16_07015 (fragment) [ARU68936.1]
  BTV16_00645 [ARU67782.1]
  BTV16_07020 (fragment) [ARU68937.1]
GT2+GT2
  BTV16_01580 [ARU67949.1]
GT5
  BTV16_05290 [ARU68616.1]
GT6
  BTV16_01500 [ARU67934.1]
GT8
  BTV16_07030 (fragment) [ARU68939.1]
  BTV16_07025 (fragment) [ARU68938.1]
GT9
  BTV16_09600 [ARU69542.1]
  BTV16_09595 [ARU69386.1]
GT19
  BTV16_02210 [ARU68061.1]
GT25
  BTV16_07005 [ARU68935.1]
  BTV16_06995 [ARU68933.1]
GT28
  BTV16_08250 [ARU69155.1]
GT30
  BTV16_09485 [ARU69365.1]
GT35
  BTV16_05295 [ARU68617.1]
GT51
  BTV16_05640 [ARU68683.1]
  BTV16_06550 [ARU68851.1]
GT52
  BTV16_09720 [ARU69408.1]
GT100
  BTV16_04990 (fragment) [ARU69514.1]
GT119
  BTV16_08255 [ARU69156.1]
  BTV16_01715 [ARU67975.1]
GTnc
  BTV16_04385 (fragment) [ARU68449.1]
  BTV16_07265 [ARU68980.1]
CE9
  BTV16_04590 [ARU68488.1]
CE11
  BTV16_08220 [ARU69149.1]
CBM48+GH13
  BTV16_05275 [ARU68613.1]
  BTV16_05280 [ARU68614.1]
CBM50
  BTV16_08935 [ARU69277.1]
CBM50+CBM50
  BTV16_04305 [ARU68434.1]